# Sulfur metabolism - Drosophila miranda
KEGG pathway dmn00920
Organism: Drosophila miranda (Eukaryotes > Animals > Insects > Diptera)
Genes are placed on KEGG's reference pathway by orthology. The organism may not use every step.
Class: Metabolism > Energy metabolism

Reactions:
  Sulfate <=> Adenylyl sulfate. ATP + Sulfate <=> Diphosphate + Adenylyl sulfate (R00529, EC 2.7.7.4). Catalysed by 3'-phosphoadenosine 5'-phosphosulfate synthase: Papss (108153075).
  Adenylyl sulfate => 3'-Phosphoadenylyl sulfate. ATP + Adenylyl sulfate <=> ADP + 3'-Phosphoadenylyl sulfate (R00509, EC 2.7.1.25). Catalysed by 3'-phosphoadenosine 5'-phosphosulfate synthase: Papss.
  3'-Phosphoadenylyl sulfate => Adenylyl sulfate. 3'-Phosphoadenylyl sulfate + H2O <=> Adenylyl sulfate + Orthophosphate (R00508, EC 3.1.3.7). Catalysed by 3'(2'), 5'-bisphosphate nucleotidase: 108155449; Golgi-resident PAP phosphatase: 108164848.
  Sulfite => Sulfate. Sulfite + Oxygen + H2O <=> Sulfate + Hydrogen peroxide (R00533, EC 1.8.3.1). Catalysed by sulfite oxidase: shop (108153292).
  Hydrogen sulfide => S-Sulfanylglutathione. Hydrogen sulfide + Glutathione + Quinone <=> S-Sulfanylglutathione + Hydroquinone (R11929, EC 1.8.5.8). Catalysed by eukaryotic sulfide quinone oxidoreductase: Sqor (108153404).
  S-Sulfanylglutathione => Sulfite. S-Sulfanylglutathione + Oxygen + H2O <=> Glutathione + Sulfite (R08678, EC 1.13.11.18). Catalysed by sulfur dioxygenase: 108160409, 117193580, 117193581, 117193725.
  Methanethiol => Hydrogen sulfide. Methanethiol + Oxygen + H2O <=> Hydrogen sulfide + Formaldehyde + Hydrogen peroxide (R01851, EC 1.8.3.4). Catalysed by methanethiol oxidase: 108157580.
